L-valine biosynthesis in Ectopseudomonas oleovorans

Class: Amino-acid biosynthesis. Proteins placed by automatic annotation (unreviewed entries).

Sub-pathway: L-valine from pyruvate
Step 1 of 4: acetolactate synthase (EC 2.2.1.6). Genes: DBO86_11010 (A0A061CUG9), DBO86_11015 (A0A2T5PMS9)
  2 pyruvate + H(+) = (2S)-2-acetolactate + CO2 [RHEA:25249]
Step 2 of 4: ketol-acid reductoisomerase (NADP(+)) (EC 1.1.1.86); ketol-acid reductoisomerase [NAD(P)(+)] (EC 1.1.1.383). Genes: ilvC (DBO86_11000, A0A2T5PMP0)
  (2R)-2,3-dihydroxy-3-methylbutanoate + NADP(+) = (2S)-2-acetolactate + NADPH + H(+) [RHEA:22068]
  (2R,3R)-2,3-dihydroxy-3-methylpentanoate + NADP(+) = (S)-2-ethyl-2-hydroxy-3-oxobutanoate + NADPH + H(+) [RHEA:13493]
Step 3 of 4: dihydroxy-acid dehydratase (EC 4.2.1.9). Genes: ilvD (DBO86_08405, A0A2S7FJ77)
  (2R)-2,3-dihydroxy-3-methylbutanoate = 3-methyl-2-oxobutanoate + H2O [RHEA:24809]
  (2R,3R)-2,3-dihydroxy-3-methylpentanoate = (S)-3-methyl-2-oxopentanoate + H2O [RHEA:27694]
Step 4 of 4: branched-chain-amino-acid transaminase (EC 2.6.1.42). Genes: ilvE (DBO86_07645, A0A061CP70)
  L-leucine + 2-oxoglutarate = 4-methyl-2-oxopentanoate + L-glutamate [RHEA:18321]
  L-valine + 2-oxoglutarate = 3-methyl-2-oxobutanoate + L-glutamate [RHEA:24813]
  L-isoleucine + 2-oxoglutarate = (S)-3-methyl-2-oxopentanoate + L-glutamate [RHEA:24801]
